Organism: Glycomyces buryatensis. Proteins placed by automatic annotation (unreviewed entries).

Member: phosphatidylglycerol--prolipoprotein diacylglyceryl transferase (EC 2.5.1.145). Genes: lgt (FAB82_24155, A0A4S8Q238)
  L-cysteinyl-[prolipoprotein] + a 1,2-diacyl-sn-glycero-3-phospho-(1'-sn-glycerol) = an S-1,2-diacyl-sn-glyceryl-L-cysteinyl-[prolipoprotein] + sn-glycerol 1-phosphate + H(+) [RHEA:56712]

Pathway: lipoprotein biosynthesis (diacylglyceryl transfer) (protein modification) in Glycomyces buryatensis.
